Organism: Leucobacter chromiiresistens. Proteins placed by automatic annotation (unreviewed entries).

Sub-pathway: 7,8-dihydroneopterin triphosphate from GTP
Step 1 of 1: GTP cyclohydrolase I (EC 3.5.4.16). Genes: folE (NS354_11880, A0A147EBV1)
  GTP + H2O = 7,8-dihydroneopterin 3'-triphosphate + formate + H(+) [RHEA:17473]

Pathway: 7,8-dihydroneopterin triphosphate biosynthesis (cofactor biosynthesis) in Leucobacter chromiiresistens.
